# Pantothenate and CoA biosynthesis - Sphingomonas lutea
KEGG pathway slut00770
Organism: Sphingomonas lutea (Prokaryotes > Bacteria > Alphaproteobacteria > Sphingomonas)
The steps and any description are KEGG's general ones. This genome's genes are matched to them by orthology.
Only part of this genome's gene assignments is listed here.
Class: Metabolism > Metabolism of cofactors and vitamins

Pantothenate biosynthesis, valine/L-aspartate => pantothenate (module M00119, complete in this genome)
Step 1: L-Valine <=> 3-Methyl-2-oxobutanoic acid. L-Valine + 2-Oxoglutarate <=> 3-Methyl-2-oxobutanoic acid + L-Glutamate (R01214, EC 2.6.1.42). Catalysed by branched-chain amino acid aminotransferase: H9L13_09570, H9L13_11645.
Step 2: 3-Methyl-2-oxobutanoic acid => 2-Dehydropantoate. 5,10-Methylenetetrahydrofolate + 3-Methyl-2-oxobutanoic acid + H2O <=> Tetrahydrofolate + 2-Dehydropantoate (R01226, EC 2.1.2.11). Catalysed by 3-methyl-2-oxobutanoate hydroxymethyltransferase: panB (H9L13_12170).
Step 3: 2-Dehydropantoate <=> (R)-Pantoate. (R)-Pantoate + NADP+ <=> 2-Dehydropantoate + NADPH + H+ (R02472, EC 1.1.1.169). Catalysed by 2-dehydropantoate 2-reductase: H9L13_00260.
Step 4: New starting compound: L-Aspartate => beta-Alanine. L-Aspartate <=> beta-Alanine + CO2 (R00489, EC 4.1.1.11). Catalysed by aspartate 1-decarboxylase: H9L13_07505.
Step 5: (R)-Pantoate + beta-Alanine => Pantothenate. ATP + (R)-Pantoate + beta-Alanine <=> AMP + Diphosphate + Pantothenate (R02473, EC 6.3.2.1). Catalysed by pantoate--beta-alanine ligase: H9L13_03295.

Coenzyme A biosynthesis, pantothenate => CoA (module M00120, partly present)
Step 1: Pantothenate => D-4'-Phosphopantothenate. ATP + Pantothenate <=> ADP + D-4'-Phosphopantothenate (R03018, EC 2.7.1.33). Catalysed by type III pantothenate kinase: H9L13_08735.
Step 2: D-4'-Phosphopantothenate => (R)-4'-Phosphopantothenoyl-L-cysteine. Reaction R04230 or R04231.
Step 3: (R)-4'-Phosphopantothenoyl-L-cysteine => Pantetheine 4'-phosphate. Reaction R03269.
Step 4: Pantetheine 4'-phosphate <=> Dephospho-CoA. ATP + Pantetheine 4'-phosphate <=> Diphosphate + Dephospho-CoA (R03035, EC 2.7.7.3). Catalysed by pantetheine-phosphate adenylyltransferase: coaD (H9L13_05675).
Step 5: Dephospho-CoA => CoA. ATP + Dephospho-CoA <=> ADP + CoA (R00130, EC 2.7.1.24). Catalysed by dephospho-CoA kinase: H9L13_01525.

Further reactions
* Pantetheine 4'-phosphate <=> Dephospho-CoA. Dephospho-CoA + H2O <=> Pantetheine 4'-phosphate + AMP (R03036, EC 3.6.1.9). Catalysed by nucleoside triphosphate diphosphatase: mazG (H9L13_07995).
* CoA + Apo-[acyl-carrier protein] => Acyl-carrier protein + Adenosine 3',5'-bisphosphate. CoA + Apo-[acyl-carrier protein] <=> Adenosine 3',5'-bisphosphate + Acyl-carrier protein (R01625, EC 2.7.8.7). Catalysed by holo-[acyl-carrier protein] synthase: H9L13_02680.
* Pyruvate => (S)-2-Acetolactate. (S)-2-Acetolactate + CO2 <=> 2 Pyruvate (R00226, EC 2.2.1.6). Catalysed by acetolactate synthase I/II/III large subunit: H9L13_03515.
* (S)-2-Acetolactate => (R)-2,3-Dihydroxy-3-methylbutanoate. (R)-2,3-Dihydroxy-3-methylbutanoate + NADP+ <=> (S)-2-Acetolactate + NADPH + H+ (R04439, EC 1.1.1.86). Catalysed by ketol-acid reductoisomerase: ilvC (H9L13_06940).
* Pantetheine => Pantetheine 4'-phosphate. ATP + Pantetheine <=> ADP + Pantetheine 4'-phosphate (R02971, EC 2.7.1.33). Catalysed by type III pantothenate kinase: H9L13_08735.
* N-((R)-Pantothenoyl)-L-cysteine => (R)-4'-Phosphopantothenoyl-L-cysteine. ATP + N-((R)-Pantothenoyl)-L-cysteine <=> ADP + (R)-4'-Phosphopantothenoyl-L-cysteine (R04391, EC 2.7.1.33). Catalysed by type III pantothenate kinase: H9L13_08735.

Modules complete in this genome
* Pantothenate biosynthesis, valine/L-aspartate => pantothenate (M00119)
